UDP-N-acetyl-alpha-D-glucosamine biosynthesis in Thermobacillus composti KWC4

Class: Nucleotide-sugar biosynthesis. Proteins placed by automatic annotation (unreviewed entries).

Sub-pathway: UDP-N-acetyl-alpha-D-glucosamine from N-acetyl-alpha-D-glucosamine 1-phosphate
Step 1 of 1: UDP-N-acetylglucosamine diphosphorylase (EC 2.7.7.23); glucosamine-1-phosphate N-acetyltransferase (EC 2.3.1.157). Genes: glmU (Theco_3721, L0EKE6)
  N-acetyl-alpha-D-glucosamine 1-phosphate + UTP + H(+) = UDP-N-acetyl-alpha-D-glucosamine + diphosphate [RHEA:13509]
  alpha-D-glucosamine 1-phosphate + acetyl-CoA = N-acetyl-alpha-D-glucosamine 1-phosphate + CoA + H(+) [RHEA:13725]
